Organism: Myotis myotis. Proteins placed by automatic annotation (unreviewed entries).

Sub-pathway: succinyl-CoA from propanoyl-CoA
Step 1 of 3: propionyl-CoA carboxylase (EC 6.4.1.3). Genes: mMyoMyo1_014841 (A0A7J7Z6V2)
  propanoyl-CoA + hydrogencarbonate + ATP = (S)-methylmalonyl-CoA + ADP + phosphate + H(+) [RHEA:23720]
  butanoyl-CoA + hydrogencarbonate + ATP = (2S)-ethylmalonyl-CoA + ADP + phosphate + H(+) [RHEA:59520]

Pathway: propanoyl-CoA degradation (metabolic intermediate metabolism) in Myotis myotis.
